MapMan bin: Protein translocation > peroxisome > importomer translocation system > receptor monoubiquitination system
Species: Calamus simplicifolius
Database: MapMan bin assignment (PLAZA 5.0)
Identifier: 23.4.1.3
Parent bin: Protein translocation > peroxisome > importomer translocation system
Child terms with annotated genes: Protein translocation > peroxisome > importomer translocation system > receptor monoubiquitination system > ubiquitin conjugating component Pex4 (2); Protein translocation > peroxisome > importomer translocation system > receptor monoubiquitination system > ubiquitin ligase component Pex12 (1); Protein translocation > peroxisome > importomer translocation system > receptor monoubiquitination system > membrane anchor component Pex22 (3)

Protein translocation > peroxisome > importomer translocation system > receptor monoubiquitination system > ubiquitin conjugating component Pex4 (2):
CALSI_Maker00035707, CALSI_Maker00014934

Protein translocation > peroxisome > importomer translocation system > receptor monoubiquitination system > ubiquitin ligase component Pex12 (1):
CALSI_Maker00034605

Protein translocation > peroxisome > importomer translocation system > receptor monoubiquitination system > membrane anchor component Pex22 (3):
CALSI_Maker00035202, CALSI_Maker00030876, CALSI_Maker00032604
